A KEGG organism pathway
Organism: Kordia antarctica (Prokaryotes > Bacteria > Bacteroidota > Kordia)
Projected from a reference pathway through KEGG orthologs, so not all of it need apply to this organism.

[Reaction sequence 1]
(1) Chorismate => Anthranilate. Chorismate + Ammonia <=> Anthranilate + Pyruvate + H2O (R00985, EC 4.1.3.27). Catalysed by anthranilate synthase component I: trpE (IMCC3317_41230); anthranilate synthase component II: pabA (IMCC3317_41220). Alternatively: Chorismate + L-Glutamine <=> Anthranilate + Pyruvate + L-Glutamate (R00986, EC 4.1.3.27). Catalysed by anthranilate synthase component I: trpE; anthranilate synthase component II: pabA.
(2) Anthranilate <=> N-(5-Phospho-D-ribosyl)anthranilate. N-(5-Phospho-D-ribosyl)anthranilate + Diphosphate <=> Anthranilate + 5-Phospho-alpha-D-ribose 1-diphosphate (R01073, EC 2.4.2.18). Catalysed by anthranilate phosphoribosyltransferase: trpD2 (IMCC3317_41210).
(3) N-(5-Phospho-D-ribosyl)anthranilate <=> 1-(2-Carboxyphenylamino)-1-deoxy-D-ribulose 5-phosphate (R03509, EC 5.3.1.24). Catalysed by phosphoribosylanthranilate isomerase: trpF (IMCC3317_41190).
(4) 1-(2-Carboxyphenylamino)-1-deoxy-D-ribulose 5-phosphate <=> Indoleglycerol phosphate. 1-(2-Carboxyphenylamino)-1-deoxy-D-ribulose 5-phosphate <=> Indoleglycerol phosphate + CO2 + H2O (R03508, EC 4.1.1.48). Catalysed by indole-3-glycerol phosphate synthase: trpC (IMCC3317_41200).
(5) Indoleglycerol phosphate <=> L-Tryptophan. L-Serine + Indoleglycerol phosphate <=> L-Tryptophan + D-Glyceraldehyde 3-phosphate + H2O (R02722, EC 4.2.1.20). Catalysed by tryptophan synthase alpha chain: trpA (IMCC3317_41150); tryptophan synthase beta chain: trpB (IMCC3317_41170).

[Reaction sequence 2 (genes listed for only part of it)]
(1) Phosphoenolpyruvate + D-Erythrose 4-phosphate => 2-Dehydro-3-deoxy-D-arabino-heptonate 7-phosphate. Reaction R01826. No gene is listed for this step.
(2) 2-Dehydro-3-deoxy-D-arabino-heptonate 7-phosphate => 3-Dehydroquinate. 2-Dehydro-3-deoxy-D-arabino-heptonate 7-phosphate <=> 3-Dehydroquinate + Orthophosphate (R03083, EC 4.2.3.4). Catalysed by 3-dehydroquinate synthase: aroB (IMCC3317_03640).
(3) 3-Dehydroquinate <=> 3-Dehydroshikimate. 3-Dehydroquinate <=> 3-Dehydroshikimate + H2O (R03084, EC 4.2.1.10). Catalysed by 3-dehydroquinate dehydratase II: aroQ (IMCC3317_14270).
(4) 3-Dehydroshikimate <=> Shikimate. Reaction R02413. No gene is listed for this step.
(5) Shikimate => Shikimate 3-phosphate. ATP + Shikimate <=> ADP + Shikimate 3-phosphate (R02412, EC 2.7.1.71). Catalysed by shikimate kinase: aroK (IMCC3317_45830).
(6) Shikimate 3-phosphate <=> 5-O-(1-Carboxyvinyl)-3-phosphoshikimate. Phosphoenolpyruvate + Shikimate 3-phosphate <=> Orthophosphate + 5-O-(1-Carboxyvinyl)-3-phosphoshikimate (R03460, EC 2.5.1.19). Catalysed by 3-phosphoshikimate 1-carboxyvinyltransferase: aroA (IMCC3317_37690).
(7) 5-O-(1-Carboxyvinyl)-3-phosphoshikimate => Chorismate. 5-O-(1-Carboxyvinyl)-3-phosphoshikimate <=> Chorismate + Orthophosphate (R01714, EC 4.2.3.5). Catalysed by chorismate synthase: aroC (IMCC3317_03050).

[Reaction sequence 3]
(1) Chorismate <=> Prephenate (R01715, EC 5.4.99.5). Catalysed by chorismate mutase: aroF (IMCC3317_37570).
(2) Prephenate => Phenylpyruvate. Prephenate <=> Phenylpyruvate + H2O + CO2 (R01373, EC 4.2.1.51). Catalysed by prephenate dehydratase: pheA (IMCC3317_37540).
(3) Phenylpyruvate <=> L-Phenylalanine. L-Phenylalanine + 2-Oxoglutarate <=> Phenylpyruvate + L-Glutamate (R00694, EC 2.6.1.1, 2.6.1.9). Catalysed by aspartate aminotransferase: IMCC3317_39010, aspC (IMCC3317_40080); histidinol-phosphate aminotransferase: hisC (IMCC3317_03920).

[Reaction sequence 4]
(1) Chorismate <=> Prephenate. Reaction R01715 (aroF), as in step 1 of reaction sequence 3.
(2) Prephenate <=> 3-(4-Hydroxyphenyl)pyruvate. Prephenate + NAD+ <=> 3-(4-Hydroxyphenyl)pyruvate + CO2 + NADH + H+ (R01728, EC 1.3.1.12). Catalysed by prephenate dehydrogenase: tyrA (IMCC3317_37560).
(3) 3-(4-Hydroxyphenyl)pyruvate <=> L-Tyrosine. L-Tyrosine + 2-Oxoglutarate <=> 3-(4-Hydroxyphenyl)pyruvate + L-Glutamate (R00734, EC 2.6.1.1, 2.6.1.9). Catalysed by aspartate aminotransferase: IMCC3317_39010, aspC; histidinol-phosphate aminotransferase: hisC.

[Further reactions]
- L-Arogenate => L-Phenylalanine. L-Arogenate <=> L-Phenylalanine + H2O + CO2 (R00691, EC 4.2.1.51). Catalysed by prephenate dehydratase: pheA.
- Indoleglycerol phosphate <=> Indole. Indoleglycerol phosphate <=> Indole + D-Glyceraldehyde 3-phosphate (R02340, EC 4.2.1.20). Catalysed by tryptophan synthase alpha chain: trpA; tryptophan synthase beta chain: trpB.
- Indole => L-Tryptophan. L-Serine + Indole <=> L-Tryptophan + H2O (R00674, EC 4.2.1.20). Catalysed by tryptophan synthase alpha chain: trpA; tryptophan synthase beta chain: trpB.
- L-Phenylalanine => L-Tyrosine. Tetrahydrobiopterin + L-Phenylalanine + Oxygen <=> Dihydrobiopterin + L-Tyrosine + H2O (R01795, EC 1.14.16.1). Catalysed by phenylalanine-4-hydroxylase: phhA (IMCC3317_21820).

The pathway described above: Phenylalanine, tyrosine and tryptophan biosynthesis - Kordia antarctica
KEGG pathway kan00400
Class: Metabolism > Amino acid metabolism

[Modules complete in this genome]
- Tryptophan biosynthesis, chorismate => tryptophan (M00023)
